Nitrate reduction (assimilation) in Paraplanobispora takensis

Class: Nitrogen metabolism. Proteins placed by automatic annotation (unreviewed entries).

Member: assimilatory sulfite reductase (ferredoxin) (EC 1.8.7.1). Genes: nasB (Pta02_20180, A0A8J3WRX3)
  hydrogen sulfide + 6 oxidized [2Fe-2S]-[ferredoxin] + 3 H2O = sulfite + 6 reduced [2Fe-2S]-[ferredoxin] + 7 H(+) [RHEA:23132]
